Galactose metabolism in Coptis chinensis

Class: Carbohydrate metabolism. Proteins placed by automatic annotation (unreviewed entries).

Member: UDP-glucose 4-epimerase (EC 5.1.3.2). Genes: IFM89_018751 (A0A835HNK0), IFM89_029630 (A0A835MA79)
  UDP-alpha-D-glucose = UDP-alpha-D-galactose [RHEA:22168]
